One subsystem of EMBL GEMs Mycobacterium confluentis DSM 44017, a genome-scale metabolic model of Mycobacterium confluentis DSM 44017: 49 reactions and 38 genes.
The model file names no subsystems; reactions are grouped by the subsystem or pathway that their identifiers have in BiGG, VMH, KEGG or MetaCyc, so a group may be only a fragment of its pathway.

- 3-Oxooctadecanoyl-CoA + CoA <=> Acetyl-CoA + Palmitoyl-CoA (n-C16:0CoA) in the cytosol. Acetyl-CoA acyltransferase (hexadecanoyl-CoA), (r), encoded by WP_085153619.1 or WP_085153871.1 or WP_085156927.1 or WP_085157478.1.
- 2 Acetyl-CoA <=> Acetoacetyl-CoA + CoA in the cytosol. Acetyl-CoA C-acetyltransferase (EC 2.3.1.9), encoded by WP_085150513.1 or WP_085152009.1 or WP_085153619.1 or WP_085153871.1 or WP_085154543.1 or WP_085156927.1 or WP_085157478.1.
- Acetoacetyl-CoA + H+ + NADH <=> (S)-3-Hydroxybutanoyl-CoA + NAD+ in the cytosol. 3-hydroxyacyl-CoA dehydrogenase (acetoacetyl-CoA) (EC 1.1.1.35), encoded by WP_085151818.1.
- (S)-3-Hydroxybutanoyl-CoA <=> Crotonoyl-CoA + H2O in the cytosol. 3-hydroxyacyl-CoA dehydratase (3-hydroxybutanoyl-CoA) (EC 4.2.1.55), encoded by WP_085148199.1 or WP_085148441.1 or WP_085148504.1 or WP_085150507.1 or WP_085151895.1 or WP_085152729.1 or WP_085154770.1.
- Butanoyl-CoA + FAD <=> Crotonoyl-CoA + FADH2 in the cytosol. Acyl-CoA dehydrogenase (butanoyl-CoA) (EC 1.3.99.3), encoded by WP_085148181.1 or WP_085148363.1 or WP_085150412.1 or WP_085151078.1 or WP_085151564.1 or WP_085152913.1 or WP_085153486.1 or WP_085155798.1 or WP_085157007.1.
- (S)-3-Hydroxybutanoyl-CoA + NAD+ => Acetoacetyl-CoA + H+ + NADH in the cytosol. 3-hydroxyacyl-CoA dehydrogenase (acetoacetyl-CoA) (EC 1.1.1.35), encoded by WP_085153889.1.
- Acetoacetyl-CoA + CoA => 2 Acetyl-CoA in the cytosol. 3-ketoacyl-CoA thiolase (EC 2.3.1.9), encoded by WP_085153871.1 or WP_085156927.1.
- Acetyl-CoA + Butanoyl-CoA <=> 3-Oxohexanoyl-CoA + CoA in the cytosol. Acetyl-CoA C-acyltransferase (butanoyl-CoA) (r) (EC 2.3.1.9), encoded by WP_085150513.1 or WP_085153619.1 or WP_085153871.1 or WP_085156927.1 or WP_085157478.1.
- 3-Oxohexanoyl-CoA + H+ + NADH <=> (S)-3-Hydroxyhexanoyl-CoA + NAD+ in the cytosol. 3-hydroxyacyl-CoA dehydrogenase (3-oxohexanoyl-CoA) (EC 1.1.1.35), encoded by WP_085151818.1.
- (S)-3-Hydroxyhexanoyl-CoA <=> H2O + Trans-Hex-2-enoyl-CoA in the cytosol. 3-hydroxyacyl-CoA dehydratase (3-hydroxyhexanoyl-CoA) (EC 4.2.1.74), encoded by WP_085148199.1 or WP_085148441.1 or WP_085148504.1 or WP_085150507.1 or WP_085151895.1 or WP_085152729.1 or WP_085153470.1 or WP_085154770.1.
- FAD + Hexanoyl-CoA (n-C6:0CoA) <=> FADH2 + Trans-Hex-2-enoyl-CoA in the cytosol. Acyl-CoA dehydrogenase (hexanoyl-CoA) (EC 1.3.99.3), encoded by WP_085148181.1 or WP_085148363.1 or WP_085150412.1 or WP_085151078.1 or WP_085151564.1 or WP_085152913.1 or WP_085153486.1 or WP_085155798.1 or WP_085157007.1.
- (S)-3-Hydroxyhexanoyl-CoA + NAD+ => 3-Oxohexanoyl-CoA + H+ + NADH in the cytosol. 3-hydroxyacyl-CoA dehydrogenase (3-oxohexanoyl-CoA) (EC 1.1.1.35), encoded by WP_085153889.1.
- Acetyl-CoA + Hexanoyl-CoA (n-C6:0CoA) <=> 3-Oxooctanoyl-CoA + CoA in the cytosol. Acetyl-CoA C-acyltransferase (hexanoyl-CoA) (r) (EC 2.3.1.9), encoded by WP_085150513.1 or WP_085153619.1 or WP_085153871.1 or WP_085156927.1 or WP_085157478.1.
- 3-Oxooctanoyl-CoA + H+ + NADH <=> (S)-3-Hydroxyoctanoyl-CoA + NAD+ in the cytosol. 3-hydroxyacyl-CoA dehydrogenase (3-oxooctanoyl-CoA) (EC 1.1.1.35), encoded by WP_085151818.1.
- (S)-3-Hydroxyoctanoyl-CoA <=> H2O + Trans-Oct-2-enoyl-CoA in the cytosol. 3-hydroxyacyl-CoA dehydratase (3-hydroxyoctanoyl-CoA) (EC 4.2.1.74), encoded by WP_085148199.1 or WP_085148441.1 or WP_085148504.1 or WP_085150507.1 or WP_085151895.1 or WP_085152729.1 or WP_085153470.1 or WP_085154770.1.
- FAD + Octanoyl-CoA (n-C8:0CoA) <=> FADH2 + Trans-Oct-2-enoyl-CoA in the cytosol. Acyl-CoA dehydrogenase (octanoyl-CoA) (EC 1.3.99.3), encoded by WP_085148181.1 or WP_085148363.1 or WP_085150412.1 or WP_085151564.1 or WP_085152913.1 or WP_085153486.1 or WP_085155798.1 or WP_085157007.1.
- (S)-3-Hydroxyoctanoyl-CoA + NAD+ => 3-Oxooctanoyl-CoA + H+ + NADH in the cytosol. 3-hydroxyacyl-CoA dehydrogenase (3-oxooctanoyl-CoA) (EC 1.1.1.35), encoded by WP_085153889.1.
- Acetyl-CoA + Octanoyl-CoA (n-C8:0CoA) <=> 3-Oxodecanoyl-CoA + CoA in the cytosol. Acetyl-CoA C-acyltransferase (octanoyl-CoA) (r) (EC 2.3.1.9), encoded by WP_085150513.1 or WP_085153619.1 or WP_085153871.1 or WP_085156927.1 or WP_085157478.1.
- 3-Oxodecanoyl-CoA + H+ + NADH <=> (S)-3-Hydroxydecanoyl-CoA + NAD+ in the cytosol. 3-hydroxyacyl-CoA dehydrogenase (3-oxodecanoyl-CoA) (EC 1.1.1.35), encoded by WP_085151818.1.
- (S)-3-Hydroxydecanoyl-CoA <=> Trans-Dec-2-enoyl-CoA + H2O in the cytosol. 3-hydroxyacyl-CoA dehydratase (3-hydroxydecanoyl-CoA) (EC 4.2.1.74), encoded by WP_085148199.1 or WP_085148441.1 or WP_085148504.1 or WP_085150507.1 or WP_085151895.1 or WP_085152729.1 or WP_085153470.1 or WP_085154770.1.
- Decanoyl-CoA (n-C10:0CoA) + FAD <=> Trans-Dec-2-enoyl-CoA + FADH2 in the cytosol. Acyl-CoA dehydrogenase (decanoyl-CoA) (EC 1.3.99.3), encoded by WP_085148181.1 or WP_085148363.1 or WP_085150412.1 or WP_085151564.1 or WP_085152913.1 or WP_085153486.1 or WP_085155798.1 or WP_085157007.1.
- (S)-3-Hydroxydecanoyl-CoA + NAD+ => 3-Oxodecanoyl-CoA + H+ + NADH in the cytosol. 3-hydroxyacyl-CoA dehydrogenase (3-oxodecanoyl-CoA) (EC 1.1.1.35), encoded by WP_085153889.1.
- Acetyl-CoA + Dodecanoyl-CoA (n-C12:0CoA) <=> 3-Oxotetradecanoyl-CoA + CoA in the cytosol. Acetyl-CoA C-acyltransferase (dodecanoyl-CoA) (r) (EC 2.3.1.9), encoded by WP_085150513.1 or WP_085153619.1 or WP_085153871.1 or WP_085156927.1 or WP_085157478.1.
- 3-Oxotetradecanoyl-CoA + H+ + NADH <=> (S)-3-Hydroxytetradecanoyl-CoA + NAD+ in the cytosol. 3-hydroxyacyl-CoA dehydrogenase (3-oxotetradecanoyl-CoA) (EC 1.1.1.35), encoded by WP_085151818.1.
- (S)-3-Hydroxytetradecanoyl-CoA <=> H2O + Trans-Tetradec-2-enoyl-CoA in the cytosol. 3-hydroxyacyl-CoA dehydratase (3-hydroxytetradecanoyl-CoA) (EC 4.2.1.74), encoded by WP_085148199.1 or WP_085148441.1 or WP_085148504.1 or WP_085150507.1 or WP_085151895.1 or WP_085152729.1 or WP_085153470.1 or WP_085154770.1.
- FAD + Tetradecanoyl-CoA (n-C14:0CoA) <=> FADH2 + Trans-Tetradec-2-enoyl-CoA in the cytosol. Acyl-CoA dehydrogenase (tetradecanoyl-CoA) (EC 1.3.99.3), encoded by WP_085148181.1 or WP_085148363.1 or WP_085150412.1 or WP_085151564.1 or WP_085152913.1 or WP_085153486.1 or WP_085155798.1 or WP_085157007.1.
- Tetradecenoyl-CoA (n-C14:1CoA) <=> Trans-Tetradec-2-enoyl-CoA in the cytosol. 3-cis-2-trans-enoyl-CoA isomerase (EC 5.3.3.8), encoded by WP_085148199.1 or WP_085148441.1 or WP_085148504.1 or WP_085151895.1 or WP_085152729.1 or WP_085154770.1.
- (S)-3-Hydroxytetradecanoyl-CoA + NAD+ => 3-Oxotetradecanoyl-CoA + H+ + NADH in the cytosol. 3-hydroxyacyl-CoA dehydrogenase (3-oxotetradecanoyl-CoA) (EC 1.1.1.35), encoded by WP_085153889.1.
- Acetyl-CoA + Tetradecanoyl-CoA (n-C14:0CoA) <=> 3-Oxohexadecanoyl-CoA + CoA in the cytosol. Acetyl-CoA C-acyltransferase (tetradecanoyl-CoA) (r) (EC 2.3.1.9), encoded by WP_085150513.1 or WP_085153619.1 or WP_085153871.1 or WP_085156927.1 or WP_085157478.1.
- 3-Oxohexadecanoyl-CoA + H+ + NADH <=> (S)-3-Hydroxyhexadecanoyl-CoA + NAD+ in the cytosol. 3-hydroxyacyl-CoA dehydrogenase (3-oxohexadecanoyl-CoA) (EC 1.1.1.35), encoded by WP_085151818.1.
- (S)-3-Hydroxyhexadecanoyl-CoA <=> H2O + Trans-Hexadec-2-enoyl-CoA in the cytosol. 3-hydroxyacyl-CoA dehydratase (3-hydroxyhexadecanoyl-CoA) (EC 4.2.1.74), encoded by WP_085148199.1 or WP_085148441.1 or WP_085148504.1 or WP_085150507.1 or WP_085151895.1 or WP_085152729.1 or WP_085153470.1 or WP_085154770.1.
- FAD + Palmitoyl-CoA (n-C16:0CoA) <=> FADH2 + Trans-Hexadec-2-enoyl-CoA in the cytosol. Acyl-CoA dehydrogenase (hexadecanoyl-CoA) (EC 1.3.99.3), encoded by WP_085148181.1 or WP_085148363.1 or WP_085150412.1 or WP_085151564.1 or WP_085152913.1 or WP_085153486.1 or WP_085155798.1 or WP_085157007.1.
- Hexadecenoyl-CoA (n-C16:1CoA) <=> Trans-Hexadec-2-enoyl-CoA in the cytosol. 3-cis-2-trans-enoyl-CoA isomerase (EC 5.3.3.8), encoded by WP_085148199.1 or WP_085148441.1 or WP_085148504.1 or WP_085151895.1 or WP_085152729.1 or WP_085154770.1.
- (S)-3-Hydroxyhexadecanoyl-CoA + NAD+ => 3-Oxohexadecanoyl-CoA + H+ + NADH in the cytosol. 3-hydroxyacyl-CoA dehydrogenase (3-oxohexadecanoyl-CoA) (EC 1.1.1.35), encoded by WP_085153889.1.
- Acetyl-CoA + ATP + Bicarbonate => ADP + H+ + Malonyl-CoA + Phosphate in the cytosol. Acetyl-CoA carboxylase (EC 6.4.1.2), encoded by (WP_068245366.1 and WP_085154172.1) or (WP_085149001.1 and WP_085149004.1) or (WP_085149001.1 and WP_085155330.1).
- Acyl carrier protein + Malonyl-CoA <=> CoA + Malonyl-[acyl-carrier protein] in the cytosol. Malonyl-CoA-ACP transacylase (EC 2.3.1.86), encoded by WP_085150103.1 or WP_085150690.1 or WP_085155235.1.
- Acetyl-ACP + H+ + Malonyl-[acyl-carrier protein] => Acyl carrier protein + Acetoacetyl-ACP + CO2 in the cytosol. Beta-ketoacyl-ACP synthase (EC 2.3.1.86), encoded by WP_085152427.1.
- Acyl carrier protein + Acetyl-CoA <=> Acetyl-ACP + CoA in the cytosol. Acetyl-CoA ACP transacylase (EC 2.3.1.86), encoded by WP_085152426.1 or WP_085152427.1 or WP_085155270.1 or WP_085155559.1.
- Acetyl-CoA + H+ + Malonyl-[acyl-carrier protein] => Acetoacetyl-ACP + CO2 + CoA in the cytosol. Beta-ketoacyl-ACP synthase (2) (EC 2.3.1.180), encoded by WP_085152426.1 or WP_085152427.1 or WP_085155559.1.
- H+ + Malonyl-[acyl-carrier protein] => Acetyl-ACP + CO2 in the cytosol. Malonyl-ACP decarboxylase (EC 4.1.1.87), encoded by WP_085152427.1.
- Dodecanoyl-CoA (n-C12:0CoA) + FAD => Trans-Dodec-2-enoyl-CoA + FADH2 in the cytosol. Acyl-CoA dehydrogenase (dodecanoyl-CoA) (EC 1.3.99.3), encoded by WP_085148181.1 or WP_085148363.1 or WP_085150412.1 or WP_085151564.1 or WP_085152913.1 or WP_085153486.1 or WP_085155798.1 or WP_085157007.1.
- (S)-3-Hydroxydodecanoyl-CoA <=> Trans-Dodec-2-enoyl-CoA + H2O in the cytosol. 3-hydroxyacyl-CoA dehydratase (3-hydroxydodecanoyl-CoA) (EC 4.2.1.74), encoded by WP_085148199.1 or WP_085148441.1 or WP_085148504.1 or WP_085150507.1 or WP_085151895.1 or WP_085152729.1 or WP_085154770.1.
- FAD + Stearoyl-CoA (n-C18:0CoA) <=> FADH2 + Trans-Octadec-2-enoyl-CoA in the cytosol. Acyl-CoA dehydrogenase (octadecanoyl-CoA), encoded by WP_085148181.1 or WP_085148363.1 or WP_085150412.1 or WP_085151564.1 or WP_085152913.1 or WP_085153486.1 or WP_085155798.1 or WP_085157007.1.
- Octadecenoyl-CoA (n-C18:1CoA) <=> Trans-Octadec-2-enoyl-CoA in the cytosol. 3-cis-2-trans-enoyl-CoA isomerase (EC 5.3.3.8), encoded by WP_085148199.1 or WP_085148441.1 or WP_085148504.1 or WP_085151895.1 or WP_085152729.1 or WP_085154770.1.
- (S)-3-Hydroxyoctadecanoyl-CoA <=> H2O + Trans-Octadec-2-enoyl-CoA in the cytosol. 3-hydroxyacyl-CoA dehydratase (3-hydroxyoctadecanoyl-CoA) (EC 4.2.1.134), encoded by WP_085148199.1 or WP_085148441.1 or WP_085148504.1 or WP_085151895.1 or WP_085152729.1 or WP_085154770.1.
- 3-Oxooctadecanoyl-CoA + H+ + NADH <=> (S)-3-Hydroxyoctadecanoyl-CoA + NAD+ in the cytosol. 3-hydroxyacyl-CoA dehydrogenase (3-oxooctadecanoyl-CoA), peroxisomal (EC 1.1.1.35), encoded by WP_085151818.1.
- 3-Oxododecanoyl-CoA + CoA => Acetyl-CoA + Decanoyl-CoA (n-C10:0CoA) in the cytosol. Acetyl-CoA C-acyltransferase (decanoyl-CoA) (r) (EC 2.3.1.9), encoded by WP_085150513.1 or WP_085153619.1 or WP_085153871.1 or WP_085156927.1 or WP_085157478.1.
- 3-Oxododecanoyl-CoA + H+ + NADH <=> (S)-3-Hydroxydodecanoyl-CoA + NAD+ in the cytosol. 3-hydroxyacyl-CoA dehydrogenase (3-oxododecanoyl-CoA) (EC 1.1.1.35), encoded by WP_085151818.1.
- (S)-3-Hydroxydodecanoyl-CoA + NAD+ => 3-Oxododecanoyl-CoA + H+ + NADH in the cytosol. 3-hydroxyacyl-CoA dehydrogenase (3-oxododecanoyl-CoA) (EC 1.1.1.35), encoded by WP_085153889.1.

Genes: WP_085150513.1, WP_085152009.1, WP_085153619.1, WP_085153871.1, WP_085154543.1, WP_085156927.1, WP_085157478.1, WP_068245366.1, WP_085154172.1, WP_085149001.1, WP_085149004.1, WP_085155330.1, WP_085148181.1, WP_085148363.1, WP_085150412.1, WP_085151078.1, WP_085151564.1, WP_085152913.1, WP_085153486.1, WP_085155798.1, WP_085157007.1, WP_085152426.1, WP_085152427.1, WP_085155270.1, WP_085155559.1, WP_085148199.1, WP_085148441.1, WP_085148504.1, WP_085151895.1, WP_085152729.1, WP_085154770.1, WP_085150507.1, WP_085153470.1, WP_085151818.1, WP_085153889.1, WP_085150103.1, WP_085150690.1, WP_085155235.1

Subsystem: Membrane Lipid Metabolism